Kalax.0790s0005 targets (part 1 of 2)
Kalanchoe marnieriana, PlantRegMap

Method: promoter scan with the factor's binding motif, no further support

Genes with the motif in their promoter (2748):
Kalax.0001s0003, Kalax.0001s0035, Kalax.0001s0044, Kalax.0001s0051, Kalax.0001s0060, Kalax.0001s0078, Kalax.0001s0079, Kalax.0001s0092, Kalax.0001s0094, Kalax.0001s0104, Kalax.0001s0122, Kalax.0001s0144, Kalax.0001s0158, Kalax.0001s0207, Kalax.0001s0211, Kalax.0001s0216, Kalax.0001s0236, Kalax.0001s0257, Kalax.0001s0267, Kalax.0002s0023, Kalax.0002s0036, Kalax.0002s0052, Kalax.0002s0060, Kalax.0002s0069, Kalax.0002s0075,
Kalax.0002s0088, Kalax.0002s0113, Kalax.0002s0114, Kalax.0002s0118, Kalax.0002s0123, Kalax.0002s0130, Kalax.0002s0135, Kalax.0002s0142, Kalax.0002s0203, Kalax.0002s0227, Kalax.0002s0233, Kalax.0002s0251, Kalax.0002s0264, Kalax.0002s0273, Kalax.0002s0293, Kalax.0002s0314, Kalax.0002s0315, Kalax.0002s0327, Kalax.0002s0334, Kalax.0003s0003, Kalax.0003s0006, Kalax.0003s0007, Kalax.0003s0027, Kalax.0003s0053, Kalax.0003s0077,
Kalax.0003s0091, Kalax.0003s0093, Kalax.0003s0116, Kalax.0003s0137, Kalax.0003s0206, Kalax.0003s0227, Kalax.0003s0230, Kalax.0003s0231, Kalax.0003s0239, Kalax.0003s0256, Kalax.0003s0269, Kalax.0003s0273, Kalax.0003s0298, Kalax.0004s0069, Kalax.0004s0086, Kalax.0004s0089, Kalax.0004s0113, Kalax.0004s0118, Kalax.0004s0129, Kalax.0004s0141, Kalax.0004s0143, Kalax.0004s0144, Kalax.0004s0156, Kalax.0004s0159, Kalax.0004s0209,
Kalax.0004s0223, Kalax.0004s0256, Kalax.0004s0268, Kalax.0004s0282, Kalax.0004s0286, Kalax.0004s0287, Kalax.0004s0303, Kalax.0005s0002, Kalax.0005s0030, Kalax.0005s0049, Kalax.0005s0110, Kalax.0005s0141, Kalax.0005s0143, Kalax.0005s0162, Kalax.0005s0176, Kalax.0005s0231, Kalax.0005s0232, Kalax.0005s0243, Kalax.0005s0257, Kalax.0005s0269, Kalax.0005s0303, Kalax.0006s0007, Kalax.0006s0019, Kalax.0006s0031, Kalax.0006s0032,
Kalax.0006s0041, Kalax.0006s0058, Kalax.0006s0082, Kalax.0006s0129, Kalax.0006s0140, Kalax.0006s0141, Kalax.0006s0148, Kalax.0006s0149, Kalax.0006s0150, Kalax.0006s0155, Kalax.0006s0187, Kalax.0006s0213, Kalax.0006s0223, Kalax.0006s0229, Kalax.0006s0232, Kalax.0006s0242, Kalax.0006s0262, Kalax.0006s0265, Kalax.0006s0278, Kalax.0006s0283, Kalax.0007s0005, Kalax.0007s0008, Kalax.0007s0029, Kalax.0007s0094, Kalax.0007s0115,
Kalax.0007s0117, Kalax.0007s0129, Kalax.0007s0131, Kalax.0007s0137, Kalax.0007s0181, Kalax.0007s0185, Kalax.0007s0208, Kalax.0007s0213, Kalax.0007s0217, Kalax.0008s0012, Kalax.0008s0072, Kalax.0008s0073, Kalax.0008s0082, Kalax.0008s0087, Kalax.0008s0124, Kalax.0008s0160, Kalax.0008s0176, Kalax.0008s0180, Kalax.0008s0189, Kalax.0008s0194, Kalax.0008s0195, Kalax.0008s0196, Kalax.0008s0222, Kalax.0009s0005, Kalax.0009s0050,
Kalax.0009s0076, Kalax.0009s0105, Kalax.0009s0128, Kalax.0009s0138, Kalax.0009s0150, Kalax.0009s0199, Kalax.0009s0212, Kalax.0009s0219, Kalax.0009s0221, Kalax.0009s0280, Kalax.0010s0011, Kalax.0010s0027, Kalax.0010s0031, Kalax.0010s0039, Kalax.0010s0074, Kalax.0010s0075, Kalax.0010s0081, Kalax.0010s0091, Kalax.0010s0093, Kalax.0010s0108, Kalax.0010s0118, Kalax.0010s0119, Kalax.0010s0136, Kalax.0010s0143, Kalax.0010s0194,
Kalax.0010s0201, Kalax.0010s0224, Kalax.0010s0243, Kalax.0010s0254, Kalax.0010s0255, Kalax.0010s0256, Kalax.0011s0013, Kalax.0011s0028, Kalax.0011s0039, Kalax.0011s0066, Kalax.0011s0067, Kalax.0011s0076, Kalax.0011s0106, Kalax.0011s0117, Kalax.0011s0207, Kalax.0012s0003, Kalax.0012s0020, Kalax.0012s0021, Kalax.0012s0035, Kalax.0012s0037, Kalax.0012s0043, Kalax.0012s0044, Kalax.0012s0065, Kalax.0012s0099, Kalax.0012s0160,
Kalax.0012s0171, Kalax.0012s0193, Kalax.0012s0223, Kalax.0012s0224, Kalax.0012s0256, Kalax.0013s0021, Kalax.0013s0023, Kalax.0013s0024, Kalax.0013s0059, Kalax.0013s0086, Kalax.0013s0087, Kalax.0013s0092, Kalax.0013s0101, Kalax.0013s0105, Kalax.0013s0108, Kalax.0013s0134, Kalax.0013s0201, Kalax.0013s0220, Kalax.0013s0247, Kalax.0013s0274, Kalax.0014s0032, Kalax.0014s0033, Kalax.0014s0038, Kalax.0014s0039, Kalax.0014s0066,
Kalax.0014s0088, Kalax.0014s0090, Kalax.0014s0097, Kalax.0014s0103, Kalax.0014s0108, Kalax.0014s0119, Kalax.0014s0120, Kalax.0014s0148, Kalax.0014s0150, Kalax.0014s0158, Kalax.0014s0168, Kalax.0015s0002, Kalax.0015s0027, Kalax.0015s0034, Kalax.0015s0050, Kalax.0015s0071, Kalax.0015s0077, Kalax.0015s0088, Kalax.0015s0105, Kalax.0015s0113, Kalax.0015s0120, Kalax.0015s0125, Kalax.0015s0130, Kalax.0015s0137, Kalax.0015s0139,
Kalax.0015s0157, Kalax.0015s0158, Kalax.0015s0170, Kalax.0015s0171, Kalax.0015s0182, Kalax.0016s0061, Kalax.0016s0076, Kalax.0016s0096, Kalax.0016s0120, Kalax.0016s0135, Kalax.0016s0138, Kalax.0016s0145, Kalax.0016s0167, Kalax.0016s0180, Kalax.0016s0186, Kalax.0016s0192, Kalax.0016s0199, Kalax.0016s0215, Kalax.0016s0219, Kalax.0016s0232, Kalax.0016s0233, Kalax.0017s0043, Kalax.0017s0049, Kalax.0017s0092, Kalax.0017s0105,
Kalax.0017s0110, Kalax.0017s0147, Kalax.0017s0149, Kalax.0017s0152, Kalax.0017s0154, Kalax.0017s0160, Kalax.0017s0162, Kalax.0017s0165, Kalax.0017s0180, Kalax.0017s0187, Kalax.0017s0191, Kalax.0017s0201, Kalax.0017s0220, Kalax.0017s0226, Kalax.0018s0004, Kalax.0018s0013, Kalax.0018s0014, Kalax.0018s0018, Kalax.0018s0060, Kalax.0018s0061, Kalax.0018s0091, Kalax.0018s0098, Kalax.0018s0103, Kalax.0018s0141, Kalax.0018s0143,
Kalax.0018s0146, Kalax.0019s0006, Kalax.0019s0029, Kalax.0019s0033, Kalax.0019s0048, Kalax.0019s0051, Kalax.0019s0057, Kalax.0019s0058, Kalax.0019s0063, Kalax.0019s0064, Kalax.0019s0065, Kalax.0019s0104, Kalax.0019s0106, Kalax.0019s0110, Kalax.0019s0114, Kalax.0019s0130, Kalax.0019s0145, Kalax.0019s0158, Kalax.0019s0170, Kalax.0020s0045, Kalax.0020s0046, Kalax.0020s0047, Kalax.0020s0051, Kalax.0020s0070, Kalax.0020s0093,
Kalax.0020s0119, Kalax.0020s0192, Kalax.0020s0203, Kalax.0021s0032, Kalax.0021s0053, Kalax.0021s0056, Kalax.0021s0077, Kalax.0021s0100, Kalax.0021s0114, Kalax.0021s0130, Kalax.0021s0146, Kalax.0022s0006, Kalax.0022s0008, Kalax.0022s0037, Kalax.0022s0042, Kalax.0022s0057, Kalax.0022s0079, Kalax.0022s0085, Kalax.0022s0101, Kalax.0022s0110, Kalax.0022s0142, Kalax.0022s0164, Kalax.0022s0172, Kalax.0022s0179, Kalax.0022s0184,
Kalax.0022s0199, Kalax.0022s0203, Kalax.0023s0009, Kalax.0023s0034, Kalax.0023s0039, Kalax.0023s0050, Kalax.0023s0059, Kalax.0023s0095, Kalax.0023s0104, Kalax.0023s0144, Kalax.0023s0166, Kalax.0024s0008, Kalax.0024s0014, Kalax.0024s0033, Kalax.0024s0066, Kalax.0024s0071, Kalax.0024s0072, Kalax.0024s0095, Kalax.0024s0124, Kalax.0024s0133, Kalax.0024s0134, Kalax.0024s0149, Kalax.0024s0170, Kalax.0024s0184, Kalax.0025s0013,
Kalax.0025s0021, Kalax.0025s0099, Kalax.0026s0023, Kalax.0026s0031, Kalax.0026s0039, Kalax.0026s0108, Kalax.0026s0118, Kalax.0026s0140, Kalax.0026s0169, Kalax.0026s0191, Kalax.0027s0011, Kalax.0027s0014, Kalax.0027s0018, Kalax.0027s0036, Kalax.0027s0062, Kalax.0027s0079, Kalax.0027s0101, Kalax.0027s0136, Kalax.0028s0061, Kalax.0028s0073, Kalax.0028s0081, Kalax.0028s0085, Kalax.0028s0102, Kalax.0028s0109, Kalax.0028s0151,
Kalax.0028s0152, Kalax.0028s0160, Kalax.0028s0161, Kalax.0028s0163, Kalax.0028s0174, Kalax.0028s0190, Kalax.0029s0036, Kalax.0029s0039, Kalax.0029s0044, Kalax.0029s0057, Kalax.0029s0066, Kalax.0029s0106, Kalax.0029s0157, Kalax.0030s0017, Kalax.0030s0024, Kalax.0030s0036, Kalax.0030s0049, Kalax.0030s0090, Kalax.0030s0105, Kalax.0030s0118, Kalax.0030s0122, Kalax.0030s0136, Kalax.0030s0140, Kalax.0030s0147, Kalax.0030s0148,
Kalax.0030s0149, Kalax.0031s0002, Kalax.0031s0029, Kalax.0031s0033, Kalax.0031s0036, Kalax.0031s0056, Kalax.0031s0061, Kalax.0031s0101, Kalax.0031s0120, Kalax.0032s0002, Kalax.0032s0036, Kalax.0032s0043, Kalax.0032s0068, Kalax.0032s0081, Kalax.0032s0089, Kalax.0032s0092, Kalax.0032s0095, Kalax.0032s0103, Kalax.0032s0119, Kalax.0032s0126, Kalax.0032s0127, Kalax.0032s0141, Kalax.0032s0145, Kalax.0032s0151, Kalax.0032s0152,
Kalax.0033s0026, Kalax.0033s0051, Kalax.0033s0055, Kalax.0033s0068, Kalax.0033s0077, Kalax.0033s0080, Kalax.0033s0095, Kalax.0033s0099, Kalax.0033s0122, Kalax.0033s0142, Kalax.0033s0145, Kalax.0033s0152, Kalax.0033s0153, Kalax.0033s0158, Kalax.0034s0009, Kalax.0034s0028, Kalax.0034s0036, Kalax.0034s0041, Kalax.0034s0049, Kalax.0034s0070, Kalax.0034s0074, Kalax.0034s0083, Kalax.0034s0084, Kalax.0034s0158, Kalax.0034s0169,
Kalax.0034s0182, Kalax.0034s0184, Kalax.0035s0032, Kalax.0035s0042, Kalax.0035s0044, Kalax.0035s0062, Kalax.0035s0073, Kalax.0035s0102, Kalax.0035s0109, Kalax.0035s0111, Kalax.0035s0120, Kalax.0036s0014, Kalax.0036s0017, Kalax.0036s0022, Kalax.0036s0070, Kalax.0036s0084, Kalax.0036s0103, Kalax.0036s0116, Kalax.0036s0129, Kalax.0036s0131, Kalax.0036s0147, Kalax.0036s0153, Kalax.0036s0166, Kalax.0037s0040, Kalax.0037s0077,
Kalax.0037s0106, Kalax.0037s0115, Kalax.0037s0133, Kalax.0037s0136, Kalax.0037s0156, Kalax.0038s0018, Kalax.0038s0019, Kalax.0038s0033, Kalax.0038s0038, Kalax.0038s0079, Kalax.0038s0085, Kalax.0038s0098, Kalax.0038s0099, Kalax.0038s0102, Kalax.0038s0107, Kalax.0038s0118, Kalax.0038s0166, Kalax.0038s0175, Kalax.0039s0021, Kalax.0039s0033, Kalax.0039s0034, Kalax.0039s0047, Kalax.0039s0075, Kalax.0039s0093, Kalax.0039s0143,
Kalax.0040s0008, Kalax.0040s0012, Kalax.0040s0025, Kalax.0040s0046, Kalax.0040s0053, Kalax.0040s0067, Kalax.0040s0075, Kalax.0040s0108, Kalax.0040s0110, Kalax.0040s0120, Kalax.0041s0002, Kalax.0041s0010, Kalax.0041s0015, Kalax.0041s0022, Kalax.0041s0024, Kalax.0041s0025, Kalax.0041s0028, Kalax.0041s0061, Kalax.0041s0068, Kalax.0041s0075, Kalax.0041s0076, Kalax.0041s0090, Kalax.0041s0093, Kalax.0041s0141, Kalax.0042s0032,
Kalax.0042s0048, Kalax.0042s0055, Kalax.0042s0100, Kalax.0042s0102, Kalax.0042s0106, Kalax.0042s0107, Kalax.0042s0126, Kalax.0042s0149, Kalax.0042s0155, Kalax.0043s0004, Kalax.0043s0005, Kalax.0043s0031, Kalax.0043s0043, Kalax.0044s0009, Kalax.0044s0025, Kalax.0044s0031, Kalax.0044s0041, Kalax.0044s0050, Kalax.0044s0056, Kalax.0044s0076, Kalax.0044s0082, Kalax.0044s0104, Kalax.0044s0116, Kalax.0044s0143, Kalax.0044s0145,
Kalax.0044s0159, Kalax.0045s0014, Kalax.0045s0019, Kalax.0045s0020, Kalax.0045s0039, Kalax.0045s0045, Kalax.0045s0062, Kalax.0045s0064, Kalax.0045s0076, Kalax.0045s0097, Kalax.0045s0109, Kalax.0045s0128, Kalax.0046s0008, Kalax.0046s0021, Kalax.0046s0039, Kalax.0046s0068, Kalax.0047s0015, Kalax.0047s0038, Kalax.0047s0040, Kalax.0047s0093, Kalax.0048s0003, Kalax.0048s0038, Kalax.0048s0049, Kalax.0048s0059, Kalax.0048s0099,
Kalax.0048s0100, Kalax.0048s0113, Kalax.0049s0008, Kalax.0049s0106, Kalax.0049s0107, Kalax.0049s0116, Kalax.0049s0130, Kalax.0049s0138, Kalax.0049s0139, Kalax.0049s0148, Kalax.0050s0041, Kalax.0050s0072, Kalax.0050s0082, Kalax.0050s0094, Kalax.0050s0099, Kalax.0050s0108, Kalax.0050s0118, Kalax.0051s0050, Kalax.0051s0052, Kalax.0051s0088, Kalax.0051s0093, Kalax.0051s0106, Kalax.0051s0111, Kalax.0051s0125, Kalax.0052s0014,
Kalax.0052s0028, Kalax.0052s0044, Kalax.0052s0046, Kalax.0052s0056, Kalax.0052s0066, Kalax.0052s0121, Kalax.0052s0124, Kalax.0053s0027, Kalax.0053s0054, Kalax.0053s0095, Kalax.0053s0101, Kalax.0053s0105, Kalax.0053s0109, Kalax.0053s0127, Kalax.0054s0005, Kalax.0054s0019, Kalax.0054s0027, Kalax.0054s0092, Kalax.0054s0096, Kalax.0054s0099, Kalax.0054s0107, Kalax.0054s0122, Kalax.0055s0059, Kalax.0055s0083, Kalax.0055s0107,
Kalax.0055s0134, Kalax.0056s0044, Kalax.0056s0068, Kalax.0056s0096, Kalax.0056s0099, Kalax.0056s0105, Kalax.0056s0124, Kalax.0056s0126, Kalax.0056s0127, Kalax.0057s0001, Kalax.0057s0025, Kalax.0057s0026, Kalax.0057s0047, Kalax.0057s0050, Kalax.0057s0069, Kalax.0057s0090, Kalax.0057s0091, Kalax.0057s0107, Kalax.0057s0128, Kalax.0057s0157, Kalax.0058s0012, Kalax.0058s0044, Kalax.0058s0045, Kalax.0058s0046, Kalax.0058s0063,
Kalax.0058s0080, Kalax.0058s0089, Kalax.0058s0091, Kalax.0058s0097, Kalax.0058s0112, Kalax.0059s0022, Kalax.0059s0037, Kalax.0060s0010, Kalax.0060s0011, Kalax.0060s0044, Kalax.0060s0087, Kalax.0060s0100, Kalax.0060s0104, Kalax.0060s0131, Kalax.0060s0138, Kalax.0060s0142, Kalax.0060s0148, Kalax.0061s0003, Kalax.0061s0005, Kalax.0061s0074, Kalax.0061s0078, Kalax.0061s0131, Kalax.0061s0145, Kalax.0061s0146, Kalax.0062s0013,
Kalax.0062s0040, Kalax.0062s0046, Kalax.0062s0049, Kalax.0062s0104, Kalax.0063s0002, Kalax.0063s0014, Kalax.0063s0021, Kalax.0063s0027, Kalax.0063s0068, Kalax.0063s0083, Kalax.0063s0087, Kalax.0063s0093, Kalax.0063s0095, Kalax.0063s0096, Kalax.0063s0123, Kalax.0063s0126, Kalax.0063s0140, Kalax.0063s0143, Kalax.0064s0019, Kalax.0064s0036, Kalax.0064s0081, Kalax.0065s0026, Kalax.0065s0065, Kalax.0065s0074, Kalax.0065s0094,
Kalax.0065s0096, Kalax.0065s0098, Kalax.0065s0108, Kalax.0066s0004, Kalax.0066s0009, Kalax.0066s0040, Kalax.0066s0043, Kalax.0066s0097, Kalax.0067s0017, Kalax.0067s0033, Kalax.0067s0068, Kalax.0067s0091, Kalax.0067s0106, Kalax.0067s0117, Kalax.0068s0048, Kalax.0068s0062, Kalax.0069s0055, Kalax.0070s0023, Kalax.0070s0028, Kalax.0070s0033, Kalax.0070s0037, Kalax.0071s0047, Kalax.0071s0049, Kalax.0072s0032, Kalax.0072s0033,
Kalax.0072s0042, Kalax.0072s0043, Kalax.0072s0054, Kalax.0072s0074, Kalax.0072s0097, Kalax.0073s0044, Kalax.0073s0069, Kalax.0073s0084, Kalax.0073s0085, Kalax.0073s0090, Kalax.0073s0094, Kalax.0073s0095, Kalax.0074s0016, Kalax.0074s0049, Kalax.0075s0008, Kalax.0075s0018, Kalax.0075s0034, Kalax.0075s0036, Kalax.0075s0045, Kalax.0075s0051, Kalax.0075s0052, Kalax.0076s0043, Kalax.0077s0017, Kalax.0077s0057, Kalax.0077s0068,
Kalax.0077s0069, Kalax.0077s0084, Kalax.0078s0043, Kalax.0078s0077, Kalax.0078s0089, Kalax.0079s0048, Kalax.0079s0049, Kalax.0079s0050, Kalax.0079s0062, Kalax.0080s0004, Kalax.0080s0005, Kalax.0080s0048, Kalax.0081s0007, Kalax.0081s0008, Kalax.0081s0055, Kalax.0081s0111, Kalax.0082s0007, Kalax.0082s0021, Kalax.0082s0028, Kalax.0082s0099, Kalax.0083s0023, Kalax.0083s0054, Kalax.0084s0029, Kalax.0084s0037, Kalax.0084s0054,
Kalax.0084s0058, Kalax.0084s0097, Kalax.0085s0034, Kalax.0085s0041, Kalax.0085s0043, Kalax.0085s0049, Kalax.0085s0065, Kalax.0085s0074, Kalax.0085s0106, Kalax.0086s0011, Kalax.0086s0035, Kalax.0086s0036, Kalax.0086s0076, Kalax.0086s0097, Kalax.0087s0005, Kalax.0087s0016, Kalax.0087s0017, Kalax.0087s0024, Kalax.0087s0067, Kalax.0087s0085, Kalax.0088s0006, Kalax.0088s0030, Kalax.0088s0032, Kalax.0088s0061, Kalax.0088s0062,
Kalax.0088s0077, Kalax.0088s0094, Kalax.0089s0021, Kalax.0089s0045, Kalax.0089s0052, Kalax.0089s0070, Kalax.0089s0072, Kalax.0090s0009, Kalax.0090s0031, Kalax.0090s0048, Kalax.0090s0070, Kalax.0090s0077, Kalax.0091s0002, Kalax.0091s0009, Kalax.0091s0031, Kalax.0091s0040, Kalax.0091s0048, Kalax.0091s0096, Kalax.0091s0100, Kalax.0091s0109, Kalax.0092s0003, Kalax.0092s0011, Kalax.0092s0031, Kalax.0092s0095, Kalax.0092s0108,
Kalax.0093s0023, Kalax.0093s0034, Kalax.0093s0038, Kalax.0093s0079, Kalax.0093s0092, Kalax.0094s0011, Kalax.0094s0016, Kalax.0094s0017, Kalax.0094s0066, Kalax.0095s0081, Kalax.0095s0088, Kalax.0096s0017, Kalax.0096s0026, Kalax.0096s0063, Kalax.0096s0079, Kalax.0096s0084, Kalax.0097s0013, Kalax.0097s0020, Kalax.0097s0029, Kalax.0097s0093, Kalax.0097s0104, Kalax.0098s0002, Kalax.0098s0012, Kalax.0098s0015, Kalax.0098s0033,
Kalax.0098s0035, Kalax.0098s0063, Kalax.0098s0064, Kalax.0099s0007, Kalax.0099s0054, Kalax.0100s0011, Kalax.0100s0097, Kalax.0100s0100, Kalax.0100s0106, Kalax.0101s0003, Kalax.0101s0037, Kalax.0101s0045, Kalax.0101s0061, Kalax.0102s0011, Kalax.0102s0019, Kalax.0102s0022, Kalax.0102s0023, Kalax.0102s0025, Kalax.0102s0026, Kalax.0102s0027, Kalax.0102s0055, Kalax.0102s0065, Kalax.0102s0067, Kalax.0103s0078, Kalax.0104s0072,
Kalax.0105s0005, Kalax.0105s0025, Kalax.0105s0026, Kalax.0105s0027, Kalax.0105s0045, Kalax.0105s0046, Kalax.0105s0066, Kalax.0105s0070, Kalax.0105s0079, Kalax.0106s0013, Kalax.0106s0074, Kalax.0107s0048, Kalax.0107s0092, Kalax.0108s0009, Kalax.0108s0010, Kalax.0108s0020, Kalax.0108s0051, Kalax.0108s0068, Kalax.0109s0026, Kalax.0109s0042, Kalax.0109s0063, Kalax.0110s0017, Kalax.0110s0041, Kalax.0111s0059, Kalax.0111s0080,
Kalax.0112s0048, Kalax.0112s0075, Kalax.0112s0076, Kalax.0112s0093, Kalax.0112s0096, Kalax.0113s0048, Kalax.0114s0015, Kalax.0114s0023, Kalax.0114s0037, Kalax.0114s0056, Kalax.0114s0069, Kalax.0114s0070, Kalax.0114s0105, Kalax.0114s0115, Kalax.0114s0118, Kalax.0114s0121, Kalax.0114s0122, Kalax.0115s0024, Kalax.0115s0036, Kalax.0115s0089, Kalax.0115s0098, Kalax.0116s0028, Kalax.0116s0052, Kalax.0116s0063, Kalax.0116s0066,
Kalax.0117s0002, Kalax.0117s0034, Kalax.0117s0061, Kalax.0117s0063, Kalax.0117s0076, Kalax.0117s0084, Kalax.0118s0026, Kalax.0118s0035, Kalax.0118s0058, Kalax.0119s0016, Kalax.0119s0032, Kalax.0119s0049, Kalax.0119s0061, Kalax.0120s0022, Kalax.0120s0027, Kalax.0120s0044, Kalax.0122s0065, Kalax.0123s0029, Kalax.0124s0070, Kalax.0125s0004, Kalax.0125s0028, Kalax.0126s0015, Kalax.0126s0031, Kalax.0126s0041, Kalax.0126s0063,
Kalax.0126s0065, Kalax.0126s0066, Kalax.0126s0071, Kalax.0127s0010, Kalax.0127s0014, Kalax.0127s0064, Kalax.0127s0074, Kalax.0128s0018, Kalax.0128s0032, Kalax.0128s0034, Kalax.0128s0074, Kalax.0128s0075, Kalax.0130s0016, Kalax.0130s0041, Kalax.0130s0042, Kalax.0130s0044, Kalax.0130s0045, Kalax.0130s0056, Kalax.0130s0063, Kalax.0130s0071, Kalax.0130s0102, Kalax.0131s0037, Kalax.0131s0038, Kalax.0131s0056, Kalax.0131s0063,
Kalax.0131s0069, Kalax.0131s0083, Kalax.0132s0013, Kalax.0132s0057, Kalax.0132s0084, Kalax.0133s0003, Kalax.0133s0025, Kalax.0134s0004, Kalax.0134s0006, Kalax.0134s0019, Kalax.0134s0020, Kalax.0134s0026, Kalax.0134s0043, Kalax.0135s0008, Kalax.0135s0041, Kalax.0136s0003, Kalax.0136s0010, Kalax.0136s0023, Kalax.0136s0029, Kalax.0136s0033, Kalax.0136s0040, Kalax.0136s0043, Kalax.0136s0044, Kalax.0136s0048, Kalax.0136s0053,
Kalax.0136s0056, Kalax.0136s0058, Kalax.0136s0064, Kalax.0136s0073, Kalax.0136s0074, Kalax.0136s0077, Kalax.0136s0082, Kalax.0136s0084, Kalax.0136s0087, Kalax.0136s0095, Kalax.0136s0133, Kalax.0137s0015, Kalax.0137s0031, Kalax.0137s0033, Kalax.0137s0042, Kalax.0137s0069, Kalax.0137s0070, Kalax.0138s0011, Kalax.0138s0043, Kalax.0138s0049, Kalax.0140s0019, Kalax.0140s0032, Kalax.0140s0033, Kalax.0140s0039, Kalax.0140s0046,
Kalax.0140s0053, Kalax.0140s0058, Kalax.0140s0074, Kalax.0140s0097, Kalax.0141s0038, Kalax.0141s0079, Kalax.0142s0003, Kalax.0142s0033, Kalax.0143s0035, Kalax.0143s0040, Kalax.0143s0047, Kalax.0144s0008, Kalax.0144s0036, Kalax.0144s0043, Kalax.0144s0053, Kalax.0145s0002, Kalax.0145s0032, Kalax.0145s0035, Kalax.0145s0043, Kalax.0145s0054, Kalax.0146s0002, Kalax.0146s0030, Kalax.0146s0039, Kalax.0146s0046, Kalax.0146s0082,
Kalax.0146s0088, Kalax.0147s0049, Kalax.0147s0057, Kalax.0147s0058, Kalax.0147s0066, Kalax.0147s0074, Kalax.0148s0049, Kalax.0150s0050, Kalax.0150s0052, Kalax.0151s0025, Kalax.0151s0026, Kalax.0151s0049, Kalax.0152s0004, Kalax.0152s0022, Kalax.0152s0027, Kalax.0152s0032, Kalax.0152s0056, Kalax.0152s0057, Kalax.0152s0071, Kalax.0152s0093, Kalax.0153s0015, Kalax.0153s0037, Kalax.0153s0042, Kalax.0153s0059, Kalax.0154s0013,
Kalax.0154s0043, Kalax.0155s0002, Kalax.0155s0020, Kalax.0155s0031, Kalax.0155s0042, Kalax.0155s0057, Kalax.0156s0010, Kalax.0156s0015, Kalax.0156s0029, Kalax.0156s0034, Kalax.0156s0061, Kalax.0156s0075, Kalax.0157s0008, Kalax.0157s0036, Kalax.0157s0044, Kalax.0157s0056, Kalax.0158s0052, Kalax.0158s0067, Kalax.0159s0011, Kalax.0159s0047, Kalax.0159s0051, Kalax.0159s0059, Kalax.0159s0061, Kalax.0160s0028, Kalax.0160s0029,
Kalax.0160s0038, Kalax.0160s0045, Kalax.0160s0059, Kalax.0161s0032, Kalax.0161s0040, Kalax.0162s0010, Kalax.0162s0034, Kalax.0162s0042, Kalax.0162s0075, Kalax.0162s0103, Kalax.0162s0104, Kalax.0163s0029, Kalax.0163s0030, Kalax.0163s0031, Kalax.0163s0039, Kalax.0164s0016, Kalax.0164s0034, Kalax.0164s0052, Kalax.0164s0062, Kalax.0164s0065, Kalax.0165s0032, Kalax.0165s0041, Kalax.0165s0051, Kalax.0165s0063, Kalax.0166s0036,
Kalax.0166s0038, Kalax.0166s0054, Kalax.0166s0065, Kalax.0166s0071, Kalax.0168s0009, Kalax.0168s0019, Kalax.0168s0033, Kalax.0168s0034, Kalax.0168s0036, Kalax.0168s0037, Kalax.0168s0043, Kalax.0168s0054, Kalax.0168s0073, Kalax.0169s0011, Kalax.0169s0019, Kalax.0169s0034, Kalax.0169s0038, Kalax.0170s0012, Kalax.0170s0026, Kalax.0170s0046, Kalax.0170s0052, Kalax.0170s0059, Kalax.0170s0065, Kalax.0171s0039, Kalax.0171s0044,
Kalax.0172s0002, Kalax.0172s0004, Kalax.0172s0016, Kalax.0172s0018, Kalax.0172s0052, Kalax.0172s0071, Kalax.0173s0014, Kalax.0173s0021, Kalax.0173s0024, Kalax.0174s0002, Kalax.0174s0007, Kalax.0174s0011, Kalax.0174s0012, Kalax.0174s0035, Kalax.0174s0036, Kalax.0175s0006, Kalax.0175s0007, Kalax.0175s0012, Kalax.0175s0034, Kalax.0176s0006, Kalax.0176s0029, Kalax.0176s0035, Kalax.0176s0038, Kalax.0176s0062, Kalax.0177s0009,
Kalax.0177s0021, Kalax.0177s0023, Kalax.0177s0033, Kalax.0177s0073, Kalax.0177s0083, Kalax.0177s0087, Kalax.0178s0001, Kalax.0178s0028, Kalax.0178s0031, Kalax.0179s0006, Kalax.0179s0019, Kalax.0179s0053, Kalax.0179s0058, Kalax.0179s0073, Kalax.0179s0083, Kalax.0180s0028, Kalax.0180s0031, Kalax.0180s0034, Kalax.0180s0045, Kalax.0181s0004, Kalax.0181s0047, Kalax.0181s0070, Kalax.0181s0071, Kalax.0181s0080, Kalax.0182s0020,
Kalax.0182s0021, Kalax.0182s0031, Kalax.0182s0035, Kalax.0182s0038, Kalax.0183s0015, Kalax.0183s0054, Kalax.0185s0002, Kalax.0185s0014, Kalax.0185s0015, Kalax.0185s0026, Kalax.0185s0037, Kalax.0185s0050, Kalax.0185s0053, Kalax.0186s0017, Kalax.0186s0033, Kalax.0186s0034, Kalax.0186s0051, Kalax.0187s0003, Kalax.0187s0013, Kalax.0187s0015, Kalax.0187s0017, Kalax.0187s0018, Kalax.0187s0025, Kalax.0187s0039, Kalax.0188s0025,
Kalax.0188s0027, Kalax.0189s0011, Kalax.0189s0018, Kalax.0189s0053, Kalax.0189s0063, Kalax.0189s0068, Kalax.0189s0072, Kalax.0190s0007, Kalax.0191s0038, Kalax.0192s0023, Kalax.0192s0040, Kalax.0193s0015, Kalax.0193s0020, Kalax.0193s0040, Kalax.0194s0027, Kalax.0194s0030, Kalax.0195s0015, Kalax.0195s0023, Kalax.0195s0024, Kalax.0195s0035, Kalax.0195s0036, Kalax.0195s0054, Kalax.0195s0064, Kalax.0195s0071, Kalax.0196s0001,
Kalax.0196s0002, Kalax.0196s0003, Kalax.0196s0004, Kalax.0196s0014, Kalax.0196s0015, Kalax.0196s0024, Kalax.0196s0028, Kalax.0196s0051, Kalax.0196s0060, Kalax.0196s0067, Kalax.0196s0083, Kalax.0196s0084, Kalax.0197s0017, Kalax.0198s0006, Kalax.0198s0044, Kalax.0200s0013, Kalax.0200s0017, Kalax.0201s0035, Kalax.0201s0044, Kalax.0202s0009, Kalax.0202s0013, Kalax.0202s0014, Kalax.0203s0034, Kalax.0203s0039, Kalax.0203s0051,
Kalax.0203s0052, Kalax.0204s0036, Kalax.0204s0048, Kalax.0204s0052, Kalax.0205s0001, Kalax.0205s0002, Kalax.0205s0003, Kalax.0205s0048, Kalax.0205s0069, Kalax.0205s0073, Kalax.0206s0002, Kalax.0206s0004, Kalax.0206s0011, Kalax.0206s0016, Kalax.0206s0022, Kalax.0206s0037, Kalax.0206s0046, Kalax.0206s0061, Kalax.0206s0062, Kalax.0207s0005, Kalax.0209s0028, Kalax.0209s0029, Kalax.0209s0043, Kalax.0209s0058, Kalax.0210s0005,
Kalax.0210s0006, Kalax.0210s0021, Kalax.0210s0025, Kalax.0210s0039, Kalax.0210s0047, Kalax.0210s0048, Kalax.0210s0059, Kalax.0210s0069, Kalax.0211s0013, Kalax.0211s0039, Kalax.0213s0002, Kalax.0213s0031, Kalax.0213s0032, Kalax.0213s0056, Kalax.0214s0002, Kalax.0214s0013, Kalax.0214s0031, Kalax.0214s0033, Kalax.0215s0004, Kalax.0215s0010, Kalax.0215s0044, Kalax.0216s0013, Kalax.0216s0024, Kalax.0216s0054, Kalax.0217s0002,
Kalax.0217s0031, Kalax.0217s0052, Kalax.0218s0011, Kalax.0218s0012, Kalax.0220s0046, Kalax.0220s0049, Kalax.0221s0003, Kalax.0221s0010, Kalax.0221s0013, Kalax.0221s0017, Kalax.0221s0022, Kalax.0222s0015, Kalax.0222s0024, Kalax.0222s0025, Kalax.0222s0035, Kalax.0223s0022, Kalax.0223s0035, Kalax.0225s0037, Kalax.0225s0045, Kalax.0226s0013, Kalax.0226s0044, Kalax.0226s0050, Kalax.0227s0015, Kalax.0227s0022, Kalax.0227s0035
